# Lipid metabolism > lipid A biosynthesis

Organism: Sequoiadendron giganteum
Source: MapMan bin assignment (PLAZA 5.0)

Lipid metabolism > lipid A biosynthesis > UDP-N-acetylglucosamine O-acyltransferase (LpxA) (1):
SEGI_04673

Lipid metabolism > lipid A biosynthesis > UDP-3-O-acyl N-acetylglucosamine deacetylase (LpxC) (1):
SEGI_10880

Lipid metabolism > lipid A biosynthesis > UDP-3-O-(3-hydroxymyristoyl)glucosamine N-acyltransferase (LpxD) (1):
SEGI_37493

Lipid metabolism > lipid A biosynthesis > lipid-A-disaccharide synthase (LpxB) (1):
SEGI_21918

Lipid metabolism > lipid A biosynthesis > tetra-acyl-disaccharide kinase (LpxK) (1):
SEGI_14581

Lipid metabolism > lipid A biosynthesis > 3-deoxy-D-manno-octulosonic acid (Kdo) transferase (KdtA) (1):
SEGI_32755

Identifier: 5.6
Parent bin: Lipid metabolism
Child terms with annotated genes: Lipid metabolism > lipid A biosynthesis > UDP-N-acetylglucosamine O-acyltransferase (LpxA) (1); Lipid metabolism > lipid A biosynthesis > UDP-3-O-acyl N-acetylglucosamine deacetylase (LpxC) (1); Lipid metabolism > lipid A biosynthesis > UDP-3-O-(3-hydroxymyristoyl)glucosamine N-acyltransferase (LpxD) (1); Lipid metabolism > lipid A biosynthesis > lipid-A-disaccharide synthase (LpxB) (1); Lipid metabolism > lipid A biosynthesis > tetra-acyl-disaccharide kinase (LpxK) (1); Lipid metabolism > lipid A biosynthesis > 3-deoxy-D-manno-octulosonic acid (Kdo) transferase (KdtA) (1)
